Pyridoxal 5'-phosphate salvage in Salegentibacter salegens

Class: Cofactor metabolism. Proteins placed by automatic annotation (unreviewed entries).

Sub-pathway: pyridoxal 5'-phosphate from pyridoxine 5'-phosphate
Step 1 of 1: pyridoxal 5'-phosphate synthase (EC 1.4.3.5). Genes: pdxH (SAMN05878281_1005, A0A1M7JK62)
  pyridoxine 5'-phosphate + O2 = pyridoxal 5'-phosphate + H2O2 [RHEA:15149]
  pyridoxamine 5'-phosphate + O2 + H2O = pyridoxal 5'-phosphate + H2O2 + NH4(+) [RHEA:15817]
